Pathway: Cationic antimicrobial peptide (CAMP) resistance - Macrococcus equi
KEGG pathway maeq01503
Organism: Macrococcus equi (Prokaryotes > Bacteria > Bacilli > Macrococcus)
Derived from the reference map by orthology, which does not show that the pathway is active here.
Only part of this genome's gene assignments is listed here.
Class: Human Diseases > Drug resistance: antimicrobial

Interactions and regulation (reference wiring, genes placed by orthology)
Key: -> activation, -| inhibition, => induced expression, =| repressed expression, --- binding, -+- dissociation, ..> indirect effect, -/- lost interaction, ... state change.
dltD --- dltB
ACMGE4_00080 [aur] -| LL-37
dltC --- D-Alanine

Genes
ACMGE4_00080: M4 family metallopeptidase [K01401; EC 3.4.24.29]
dltA (ACMGE4_07355): D-alanine--poly(phosphoribitol) ligase subunit 1 [K03367; EC 6.1.1.13]
dltB (ACMGE4_07350): D-alanyl-lipoteichoic acid biosynthesis protein DltB [K03739]
dltD (ACMGE4_07340): D-alanine transfer protein [K03740]
dltC (ACMGE4_07345): D-alanine--poly(phosphoribitol) ligase subunit 2 [K14188; EC 6.1.1.13]
